MapMan bin: Protein modification > phosphorylation > AGC protein kinase superfamily > protein kinase (AGC-VII/NDR)
Species: Medicago truncatula
Database: MapMan bin assignment (PLAZA 5.0)
Identifier: 18.4.6.4
Parent bin: Protein modification > phosphorylation > AGC protein kinase superfamily

Genes assigned to this bin (8):
- Medtr1g019340
- Medtr1g042700
- Medtr1g069735
- Medtr1g075880
- Medtr1g442790
- Medtr2g040150
- Medtr3g104700
- Medtr7g097150
